A KEGG organism pathway
Organism: Massilia endophytica (Prokaryotes > Bacteria > Betaproteobacteria > Massilia)
Genes are placed on KEGG's reference pathway by orthology. The organism may not use every step.

[Reactions]
3-Oxo-OPC8-CoA => OPC6-CoA. OPC6-CoA + Acetyl-CoA <=> CoA + 3-Oxo-OPC8-CoA (R07891, EC 2.3.1.16). Catalysed by acetyl-CoA acyltransferase: LSQ66_09255, LSQ66_24280.
3-Oxo-OPC6-CoA => OPC4-CoA. OPC4-CoA + Acetyl-CoA <=> CoA + 3-Oxo-OPC6-CoA (R07895, EC 2.3.1.16). Catalysed by acetyl-CoA acyltransferase: LSQ66_09255, LSQ66_24280.
3-Oxo-OPC4-CoA => (+)-7-Isojasmonic acid CoA. (+)-7-Isojasmonic acid CoA + Acetyl-CoA <=> CoA + 3-Oxo-OPC4-CoA (R07899, EC 2.3.1.16). Catalysed by acetyl-CoA acyltransferase: LSQ66_09255, LSQ66_24280.
Phosphatidylcholine => (9Z,12Z,15Z)-Octadecatrienoic acid. Phosphatidylcholine + H2O <=> 1-Acyl-sn-glycero-3-phosphocholine + (9Z,12Z,15Z)-Octadecatrienoic acid (R07859, EC 3.1.1.4). Catalysed by phospholipase A1/A2: LSQ66_09160.
Phosphatidylcholine => (9Z,12Z,15Z)-Octadecatrienoic acid. Phosphatidylcholine + H2O <=> 2-Acyl-sn-glycero-3-phosphocholine + (9Z,12Z,15Z)-Octadecatrienoic acid (R07860, EC 3.1.1.32). Catalysed by phospholipase A1/A2: LSQ66_09160.

This pathway is alpha-Linolenic acid metabolism - Massilia endophytica.
KEGG pathway meny00592
Class: Metabolism > Lipid metabolism
